Pathway: Riboflavin metabolism - Methanococcoides mangrovi FTZ1
KEGG pathway mmap00740
Organism: Methanococcoides mangrovi FTZ1
Derived from the reference map by orthology, which does not show that the pathway is active here.
Only part of this genome's gene assignments is listed here.
Class: Metabolism > Metabolism of cofactors and vitamins

## Reactions
- 6,7-Dimethyl-8-(D-ribityl)lumazine => Riboflavin. 2 6,7-Dimethyl-8-(D-ribityl)lumazine <=> Riboflavin + 5-Amino-6-(1-D-ribitylamino)uracil (R00066, EC 2.5.1.9). Catalysed by riboflavin synthase: ribC (ACR3I3_10395).
